Organism: Petunia axillaris
Source: PlantRegMap
Method: promoter scan with the factor's binding motif, no further support

Genes with the motif in their promoter (682):
Peaxi162Scf00000g01612, Peaxi162Scf00000g03512, Peaxi162Scf00001g00056, Peaxi162Scf00001g00530, Peaxi162Scf00001g06113, Peaxi162Scf00002g00093, Peaxi162Scf00002g00108, Peaxi162Scf00002g01213, Peaxi162Scf00002g01221, Peaxi162Scf00002g02318, Peaxi162Scf00003g05316, Peaxi162Scf00004g00072, Peaxi162Scf00005g00403, Peaxi162Scf00005g00439, Peaxi162Scf00005g00615, Peaxi162Scf00006g00535, Peaxi162Scf00007g00015, Peaxi162Scf00007g00315, Peaxi162Scf00007g00934, Peaxi162Scf00007g01628, Peaxi162Scf00008g00001, Peaxi162Scf00009g00111, Peaxi162Scf00009g00426, Peaxi162Scf00009g02215, Peaxi162Scf00009g02419,
Peaxi162Scf00009g02526, Peaxi162Scf00009g02532, Peaxi162Scf00010g00373, Peaxi162Scf00010g01318, Peaxi162Scf00011g00359, Peaxi162Scf00011g01833, Peaxi162Scf00011g01920, Peaxi162Scf00012g00161, Peaxi162Scf00012g00353, Peaxi162Scf00013g00155, Peaxi162Scf00013g00314, Peaxi162Scf00013g00339, Peaxi162Scf00013g00510, Peaxi162Scf00013g02923, Peaxi162Scf00013g03324, Peaxi162Scf00014g00092, Peaxi162Scf00014g00121, Peaxi162Scf00014g00294, Peaxi162Scf00014g00811, Peaxi162Scf00014g10124, Peaxi162Scf00015g00132, Peaxi162Scf00015g00191, Peaxi162Scf00015g00453, Peaxi162Scf00015g00812, Peaxi162Scf00015g00841,
Peaxi162Scf00015g00843, Peaxi162Scf00015g10032, Peaxi162Scf00016g00049, Peaxi162Scf00016g00729, Peaxi162Scf00016g01112, Peaxi162Scf00016g01215, Peaxi162Scf00016t00241, Peaxi162Scf00017g00219, Peaxi162Scf00017g02214, Peaxi162Scf00018g00181, Peaxi162Scf00019g02120, Peaxi162Scf00020g01929, Peaxi162Scf00020t00171, Peaxi162Scf00021g00213, Peaxi162Scf00021g00313, Peaxi162Scf00021g00626, Peaxi162Scf00021g01412, Peaxi162Scf00021g01720, Peaxi162Scf00023g00113, Peaxi162Scf00024g00291, Peaxi162Scf00025g02313, Peaxi162Scf00026g00013, Peaxi162Scf00028g00302, Peaxi162Scf00030g00252, Peaxi162Scf00030g01016,
Peaxi162Scf00030g02111, Peaxi162Scf00032g02220, Peaxi162Scf00033g02825, Peaxi162Scf00033g02911, Peaxi162Scf00034g00039, Peaxi162Scf00036g00318, Peaxi162Scf00036g02124, Peaxi162Scf00037g00925, Peaxi162Scf00038g00126, Peaxi162Scf00038g00727, Peaxi162Scf00038g00844, Peaxi162Scf00038g00920, Peaxi162Scf00038g02520, Peaxi162Scf00040g00031, Peaxi162Scf00040g01117, Peaxi162Scf00042g00265, Peaxi162Scf00042t00001, Peaxi162Scf00043g00181, Peaxi162Scf00044g00113, Peaxi162Scf00044g01116, Peaxi162Scf00045g00028, Peaxi162Scf00045g01120, Peaxi162Scf00045g01824, Peaxi162Scf00045g02127, Peaxi162Scf00047g00063,
Peaxi162Scf00047g00219, Peaxi162Scf00047g00728, Peaxi162Scf00048g00042, Peaxi162Scf00048g00153, Peaxi162Scf00048g00207, Peaxi162Scf00050g00158, Peaxi162Scf00052g00036, Peaxi162Scf00052g00063, Peaxi162Scf00052g00098, Peaxi162Scf00053g00053, Peaxi162Scf00055g00018, Peaxi162Scf00056g00013, Peaxi162Scf00057g02218, Peaxi162Scf00058g00281, Peaxi162Scf00058g01718, Peaxi162Scf00058g02630, Peaxi162Scf00060g00438, Peaxi162Scf00062g00106, Peaxi162Scf00062g00920, Peaxi162Scf00063g02322, Peaxi162Scf00064g00827, Peaxi162Scf00065g01213, Peaxi162Scf00066g01320, Peaxi162Scf00066g01812, Peaxi162Scf00067g00163,
Peaxi162Scf00067g00621, Peaxi162Scf00067g02428, Peaxi162Scf00067t00231, Peaxi162Scf00068g02417, Peaxi162Scf00069g01624, Peaxi162Scf00069g02232, Peaxi162Scf00069t00191, Peaxi162Scf00071g00429, Peaxi162Scf00071g00616, Peaxi162Scf00071g00635, Peaxi162Scf00073g01119, Peaxi162Scf00074g00156, Peaxi162Scf00074g01214, Peaxi162Scf00074g01528, Peaxi162Scf00074g01731, Peaxi162Scf00074g02028, Peaxi162Scf00075g01540, Peaxi162Scf00076g00918, Peaxi162Scf00078g00137, Peaxi162Scf00078g00533, Peaxi162Scf00078g01131, Peaxi162Scf00078g01329, Peaxi162Scf00078t00091, Peaxi162Scf00079g00129, Peaxi162Scf00080g00519,
Peaxi162Scf00081g00620, Peaxi162Scf00081g01710, Peaxi162Scf00084g00818, Peaxi162Scf00085g00171, Peaxi162Scf00086g00329, Peaxi162Scf00088g00016, Peaxi162Scf00088g00152, Peaxi162Scf00089g00005, Peaxi162Scf00089g00038, Peaxi162Scf00089g00319, Peaxi162Scf00089g01628, Peaxi162Scf00089g01636, Peaxi162Scf00090g00083, Peaxi162Scf00091g00413, Peaxi162Scf00092g00114, Peaxi162Scf00092g00222, Peaxi162Scf00092g01519, Peaxi162Scf00095g00220, Peaxi162Scf00099g00175, Peaxi162Scf00102g00633, Peaxi162Scf00102g01645, Peaxi162Scf00103g00179, Peaxi162Scf00106g02219, Peaxi162Scf00107g02025, Peaxi162Scf00108g00117,
Peaxi162Scf00110g00720, Peaxi162Scf00111g00320, Peaxi162Scf00111g01476, Peaxi162Scf00113g00061, Peaxi162Scf00116g00082, Peaxi162Scf00117g01015, Peaxi162Scf00118g01611, Peaxi162Scf00119g01221, Peaxi162Scf00121g00081, Peaxi162Scf00122g00051, Peaxi162Scf00122g01723, Peaxi162Scf00123g00047, Peaxi162Scf00123g01721, Peaxi162Scf00124g00812, Peaxi162Scf00125g00003, Peaxi162Scf00128g00020, Peaxi162Scf00128g00437, Peaxi162Scf00128g00925, Peaxi162Scf00128g01527, Peaxi162Scf00129g00742, Peaxi162Scf00130g01015, Peaxi162Scf00130g01216, Peaxi162Scf00131g00138, Peaxi162Scf00132g00014, Peaxi162Scf00132g01011,
Peaxi162Scf00134g01220, Peaxi162Scf00135g00914, Peaxi162Scf00136g00062, Peaxi162Scf00137g00149, Peaxi162Scf00137g00153, Peaxi162Scf00145g00078, Peaxi162Scf00145g00812, Peaxi162Scf00147t00171, Peaxi162Scf00149g01015, Peaxi162Scf00152g00329, Peaxi162Scf00152g01432, Peaxi162Scf00153g00101, Peaxi162Scf00154g00123, Peaxi162Scf00155g00315, Peaxi162Scf00156g00065, Peaxi162Scf00158g00071, Peaxi162Scf00159g00032, Peaxi162Scf00160g00127, Peaxi162Scf00160g00316, Peaxi162Scf00160g01615, Peaxi162Scf00163g00154, Peaxi162Scf00164g00011, Peaxi162Scf00164g00075, Peaxi162Scf00164g00413, Peaxi162Scf00165g00133,
Peaxi162Scf00166g00212, Peaxi162Scf00166g00328, Peaxi162Scf00166g00342, Peaxi162Scf00166g00647, Peaxi162Scf00167g00410, Peaxi162Scf00168g00072, Peaxi162Scf00170g00717, Peaxi162Scf00171g00924, Peaxi162Scf00173g00322, Peaxi162Scf00173g00323, Peaxi162Scf00173g00326, Peaxi162Scf00173g00511, Peaxi162Scf00174g00140, Peaxi162Scf00175g00218, Peaxi162Scf00175g00421, Peaxi162Scf00175g01036, Peaxi162Scf00177g00415, Peaxi162Scf00177g01228, Peaxi162Scf00178g00132, Peaxi162Scf00178t00001, Peaxi162Scf00181g00124, Peaxi162Scf00184g00126, Peaxi162Scf00185g00127, Peaxi162Scf00186g00024, Peaxi162Scf00186g01211,
Peaxi162Scf00188g01224, Peaxi162Scf00192g00113, Peaxi162Scf00192g00719, Peaxi162Scf00193g00069, Peaxi162Scf00193g00511, Peaxi162Scf00194g00014, Peaxi162Scf00194g00022, Peaxi162Scf00197g00051, Peaxi162Scf00198g00103, Peaxi162Scf00199g00091, Peaxi162Scf00199g00612, Peaxi162Scf00201g00004, Peaxi162Scf00203g01318, Peaxi162Scf00205g00818, Peaxi162Scf00207g00021, Peaxi162Scf00207g00514, Peaxi162Scf00212g00715, Peaxi162Scf00216g00012, Peaxi162Scf00217g00112, Peaxi162Scf00220g01016, Peaxi162Scf00221g00029, Peaxi162Scf00222g00059, Peaxi162Scf00224g00088, Peaxi162Scf00225g00032, Peaxi162Scf00231g00064,
Peaxi162Scf00231g00813, Peaxi162Scf00232g00071, Peaxi162Scf00232g00416, Peaxi162Scf00232g00418, Peaxi162Scf00235g00425, Peaxi162Scf00240g00028, Peaxi162Scf00240g00144, Peaxi162Scf00241g00136, Peaxi162Scf00241g00916, Peaxi162Scf00247g00111, Peaxi162Scf00250g00016, Peaxi162Scf00251g01219, Peaxi162Scf00252g00117, Peaxi162Scf00254g00038, Peaxi162Scf00255g00320, Peaxi162Scf00255g00322, Peaxi162Scf00258g00821, Peaxi162Scf00261g00181, Peaxi162Scf00263g00110, Peaxi162Scf00265g00035, Peaxi162Scf00265g00713, Peaxi162Scf00268g00069, Peaxi162Scf00268g00148, Peaxi162Scf00268g01130, Peaxi162Scf00269g00042,
Peaxi162Scf00270g01119, Peaxi162Scf00271g00837, Peaxi162Scf00273g00320, Peaxi162Scf00280g00613, Peaxi162Scf00282g00128, Peaxi162Scf00284g00524, Peaxi162Scf00286g00444, Peaxi162Scf00286g00649, Peaxi162Scf00286g00929, Peaxi162Scf00286g01045, Peaxi162Scf00288g00006, Peaxi162Scf00290g00102, Peaxi162Scf00293g00041, Peaxi162Scf00293g00116, Peaxi162Scf00293g00511, Peaxi162Scf00296g00910, Peaxi162Scf00297g00213, Peaxi162Scf00299g00113, Peaxi162Scf00300g00837, Peaxi162Scf00301g00417, Peaxi162Scf00303g00092, Peaxi162Scf00304g01326, Peaxi162Scf00304g10137, Peaxi162Scf00309g00418, Peaxi162Scf00310g00082,
Peaxi162Scf00310g00419, Peaxi162Scf00311g01423, Peaxi162Scf00313g00073, Peaxi162Scf00314g00534, Peaxi162Scf00314g00540, Peaxi162Scf00314g00634, Peaxi162Scf00321g00092, Peaxi162Scf00321g00217, Peaxi162Scf00328g00218, Peaxi162Scf00328g00829, Peaxi162Scf00329g00316, Peaxi162Scf00329g00939, Peaxi162Scf00331g01024, Peaxi162Scf00332g00016, Peaxi162Scf00332g00325, Peaxi162Scf00332g00731, Peaxi162Scf00333g00004, Peaxi162Scf00334g00009, Peaxi162Scf00334t00121, Peaxi162Scf00335g01513, Peaxi162Scf00336g01418, Peaxi162Scf00336g01716, Peaxi162Scf00337g00623, Peaxi162Scf00338g00223, Peaxi162Scf00342t00048,
Peaxi162Scf00342t00049, Peaxi162Scf00342t00055, Peaxi162Scf00342t00059, Peaxi162Scf00342t00514, Peaxi162Scf00342t00519, Peaxi162Scf00342t00524, Peaxi162Scf00342t00529, Peaxi162Scf00344g00107, Peaxi162Scf00346g00111, Peaxi162Scf00347g10011, Peaxi162Scf00349g00071, Peaxi162Scf00351g00617, Peaxi162Scf00351g00910, Peaxi162Scf00353g00001, Peaxi162Scf00353g00743, Peaxi162Scf00357g00066, Peaxi162Scf00357g00527, Peaxi162Scf00360g00003, Peaxi162Scf00360g00032, Peaxi162Scf00360g00097, Peaxi162Scf00360g00812, Peaxi162Scf00360t00062, Peaxi162Scf00361g00062, Peaxi162Scf00361g00518, Peaxi162Scf00362g00110,
Peaxi162Scf00362g00411, Peaxi162Scf00362g01059, Peaxi162Scf00362g01159, Peaxi162Scf00364g00029, Peaxi162Scf00366g00123, Peaxi162Scf00372g00055, Peaxi162Scf00372g00061, Peaxi162Scf00373g00410, Peaxi162Scf00375g00049, Peaxi162Scf00375g00513, Peaxi162Scf00376g00314, Peaxi162Scf00377g00719, Peaxi162Scf00379g00078, Peaxi162Scf00382g00023, Peaxi162Scf00385g00111, Peaxi162Scf00386g00924, Peaxi162Scf00389g00212, Peaxi162Scf00389g00919, Peaxi162Scf00390g00033, Peaxi162Scf00391g00074, Peaxi162Scf00391g00428, Peaxi162Scf00395g00007, Peaxi162Scf00395g00012, Peaxi162Scf00395t00071, Peaxi162Scf00395t00073,
Peaxi162Scf00398g00018, Peaxi162Scf00398g10011, Peaxi162Scf00399g00108, Peaxi162Scf00400g00022, Peaxi162Scf00401g00118, Peaxi162Scf00405g01512, Peaxi162Scf00408g00510, Peaxi162Scf00412g00014, Peaxi162Scf00413g00515, Peaxi162Scf00413g00827, Peaxi162Scf00413t00082, Peaxi162Scf00416g00025, Peaxi162Scf00416g00117, Peaxi162Scf00416g00216, Peaxi162Scf00417g00001, Peaxi162Scf00420g00042, Peaxi162Scf00420g00057, Peaxi162Scf00420g00234, Peaxi162Scf00420g00745, Peaxi162Scf00422g00049, Peaxi162Scf00424g00042, Peaxi162Scf00425g00089, Peaxi162Scf00426g00031, Peaxi162Scf00430g00414, Peaxi162Scf00433g00411,
Peaxi162Scf00434g00066, Peaxi162Scf00436g00013, Peaxi162Scf00436g00515, Peaxi162Scf00438g00011, Peaxi162Scf00438g00827, Peaxi162Scf00440g00026, Peaxi162Scf00442g00526, Peaxi162Scf00445g00412, Peaxi162Scf00450g00417, Peaxi162Scf00450g00739, Peaxi162Scf00450g00866, Peaxi162Scf00451g00621, Peaxi162Scf00451g00935, Peaxi162Scf00452g00831, Peaxi162Scf00454g00001, Peaxi162Scf00454g00415, Peaxi162Scf00459g00510, Peaxi162Scf00460g00041, Peaxi162Scf00461g00114, Peaxi162Scf00461g00116, Peaxi162Scf00464g00015, Peaxi162Scf00464g00024, Peaxi162Scf00468g00023, Peaxi162Scf00469g00315, Peaxi162Scf00470g00048,
Peaxi162Scf00471g00071, Peaxi162Scf00472t00001, Peaxi162Scf00474g00313, Peaxi162Scf00474g00732, Peaxi162Scf00474t00041, Peaxi162Scf00475g00422, Peaxi162Scf00475g00712, Peaxi162Scf00480g00814, Peaxi162Scf00481g00327, Peaxi162Scf00485g00032, Peaxi162Scf00486g00082, Peaxi162Scf00491g00051, Peaxi162Scf00491g00089, Peaxi162Scf00498g00218, Peaxi162Scf00498g00723, Peaxi162Scf00505g00084, Peaxi162Scf00515g00132, Peaxi162Scf00516g00035, Peaxi162Scf00516g00424, Peaxi162Scf00520g00042, Peaxi162Scf00521g00512, Peaxi162Scf00523g00073, Peaxi162Scf00525g00021, Peaxi162Scf00527g00616, Peaxi162Scf00527g00617,
Peaxi162Scf00529g00710, Peaxi162Scf00543g00048, Peaxi162Scf00544g00316, Peaxi162Scf00546g00118, Peaxi162Scf00546g00324, Peaxi162Scf00548g00065, Peaxi162Scf00548g00422, Peaxi162Scf00548g00510, Peaxi162Scf00550g00410, Peaxi162Scf00550g00443, Peaxi162Scf00550g00550, Peaxi162Scf00551g00057, Peaxi162Scf00553g00913, Peaxi162Scf00554g00924, Peaxi162Scf00556g00017, Peaxi162Scf00557g00051, Peaxi162Scf00560g00011, Peaxi162Scf00562g00051, Peaxi162Scf00564g00614, Peaxi162Scf00569g00002, Peaxi162Scf00569g10016, Peaxi162Scf00570g00068, Peaxi162Scf00571g00025, Peaxi162Scf00576g00123, Peaxi162Scf00580g00419,
Peaxi162Scf00581g00012, Peaxi162Scf00584g00112, Peaxi162Scf00588g00074, Peaxi162Scf00589g00321, Peaxi162Scf00592g00445, Peaxi162Scf00592g00446, Peaxi162Scf00598g00071, Peaxi162Scf00601t00001, Peaxi162Scf00602g00065, Peaxi162Scf00604g00026, Peaxi162Scf00606g00073, Peaxi162Scf00610g00340, Peaxi162Scf00611g00222, Peaxi162Scf00612g00210, Peaxi162Scf00616g00315, Peaxi162Scf00616g00627, Peaxi162Scf00618g00525, Peaxi162Scf00620g00027, Peaxi162Scf00620g00813, Peaxi162Scf00625g00037, Peaxi162Scf00632g00311, Peaxi162Scf00643g00112, Peaxi162Scf00643g00660, Peaxi162Scf00648g00315, Peaxi162Scf00651g00613,
Peaxi162Scf00653g00015, Peaxi162Scf00656g00026, Peaxi162Scf00658g00085, Peaxi162Scf00662g00021, Peaxi162Scf00664g00015, Peaxi162Scf00673g10025, Peaxi162Scf00674g00033, Peaxi162Scf00677g00013, Peaxi162Scf00680g00018, Peaxi162Scf00680g00634, Peaxi162Scf00681g00436, Peaxi162Scf00683g00146, Peaxi162Scf00684g00033, Peaxi162Scf00684g00320, Peaxi162Scf00684g00413, Peaxi162Scf00684t00031, Peaxi162Scf00685g00069, Peaxi162Scf00685g00610, Peaxi162Scf00699g00521, Peaxi162Scf00700g00016, Peaxi162Scf00700g00135, Peaxi162Scf00700g00145, Peaxi162Scf00700g00436, Peaxi162Scf00705g00031, Peaxi162Scf00711g00013,
Peaxi162Scf00713g00036, Peaxi162Scf00715g00120, Peaxi162Scf00716g00016, Peaxi162Scf00717g00218, Peaxi162Scf00720g00046, Peaxi162Scf00722g00019, Peaxi162Scf00732g00014, Peaxi162Scf00735g00513, Peaxi162Scf00738g00012, Peaxi162Scf00739g00019, Peaxi162Scf00739g00046, Peaxi162Scf00740g00133, Peaxi162Scf00740g00333, Peaxi162Scf00745g00318, Peaxi162Scf00747g00011, Peaxi162Scf00750g00049, Peaxi162Scf00751g00214, Peaxi162Scf00760g00110, Peaxi162Scf00764t00001, Peaxi162Scf00767g00417, Peaxi162Scf00770g00028, Peaxi162Scf00771g00310, Peaxi162Scf00773g00124, Peaxi162Scf00773g00125, Peaxi162Scf00786g00014,
Peaxi162Scf00789g00035, Peaxi162Scf00789g00054, Peaxi162Scf00789g00110, Peaxi162Scf00790g00012, Peaxi162Scf00794g00315, Peaxi162Scf00802g00113, Peaxi162Scf00802g00214, Peaxi162Scf00803g00118, Peaxi162Scf00809g00110, Peaxi162Scf00809g00432, Peaxi162Scf00822g00053, Peaxi162Scf00823g00010, Peaxi162Scf00832g00021, Peaxi162Scf00837t00071, Peaxi162Scf00839g00023, Peaxi162Scf00845g00232, Peaxi162Scf00855g00013, Peaxi162Scf00856g00327, Peaxi162Scf00860g00047, Peaxi162Scf00876g00434, Peaxi162Scf00883g00099, Peaxi162Scf00888g00113, Peaxi162Scf00906g00211, Peaxi162Scf00911g00034, Peaxi162Scf00914g00517,
Peaxi162Scf00916g00110, Peaxi162Scf00918g00026, Peaxi162Scf00921g00131, Peaxi162Scf00928t00021, Peaxi162Scf00930g00011, Peaxi162Scf00932g00217, Peaxi162Scf00934g00136, Peaxi162Scf00936g00220, Peaxi162Scf00945g00013, Peaxi162Scf00951g00023, Peaxi162Scf00951g00342, Peaxi162Scf00953g00025, Peaxi162Scf00955g00013, Peaxi162Scf00957g00009, Peaxi162Scf00957g00229, Peaxi162Scf00964g00003, Peaxi162Scf00964g00025, Peaxi162Scf00966g00126, Peaxi162Scf00977g00002, Peaxi162Scf00982g00216, Peaxi162Scf00987g00216, Peaxi162Scf00992g00029, Peaxi162Scf01003g10013, Peaxi162Scf01006g00315, Peaxi162Scf01010g00218,
Peaxi162Scf01018g00005, Peaxi162Scf01019g00015, Peaxi162Scf01022g00112, Peaxi162Scf01035g00011, Peaxi162Scf01038g00142, Peaxi162Scf01058g00175, Peaxi162Scf01066g00017, Peaxi162Scf01074g00126, Peaxi162Scf01086g00149, Peaxi162Scf01093g00119, Peaxi162Scf01106g00012, Peaxi162Scf01108g00022, Peaxi162Scf01123g00008, Peaxi162Scf01123g00228, Peaxi162Scf01127g00027, Peaxi162Scf01127g00029, Peaxi162Scf01132t00011, Peaxi162Scf01133g00014, Peaxi162Scf01147g00118, Peaxi162Scf01149g00219, Peaxi162Scf01152g00021, Peaxi162Scf01164g00019, Peaxi162Scf01164g10021, Peaxi162Scf01167g00115, Peaxi162Scf01173g00013,
Peaxi162Scf01183g00125, Peaxi162Scf01184g00017, Peaxi162Scf01205g00178, Peaxi162Scf01216g00053, Peaxi162Scf01216g00064, Peaxi162Scf01218g00005, Peaxi162Scf01238g00216, Peaxi162Scf01248g00314, Peaxi162Scf01265g00004, Peaxi162Scf01270g00126, Peaxi162Scf01286g00002, Peaxi162Scf01309g00012, Peaxi162Scf01312g00009, Peaxi162Scf01324g00241, Peaxi162Scf01327g00120, Peaxi162Scf01337g00023, Peaxi162Scf01352g00014, Peaxi162Scf01445g00127, Peaxi162Scf01446g00005, Peaxi162Scf01544g00002, Peaxi162Scf01569g00009, Peaxi162Scf01578g00019, Peaxi162Scf01629g00003, Peaxi162Scf01633g00003, Peaxi162Scf01636g00023,
Peaxi162Scf01650g00043, Peaxi162Scf01967g00002, Peaxi162Scf02135g00022, Peaxi162Scf02266g00005, Peaxi162Scf10385g00003, Peaxi162Scf17813g00006, Peaxi162Scf82964g00001

Regulon: Peaxi162Scf00166g00045 targets
